Glycerolipid metabolism in Toxostoma redivivum

Class: Lipid metabolism. Proteins placed by automatic annotation (unreviewed entries).

Member: diacylglycerol kinase (ATP) (EC 2.7.1.107). Genes: Dgkh (TOXRED_R14710, A0A7K5IZP6)
  a 1,2-diacyl-sn-glycerol + ATP = a 1,2-diacyl-sn-glycero-3-phosphate + ADP + H(+) [RHEA:10272]
  1,2-di-(9Z-octadecenoyl)-sn-glycerol + ATP = 1,2-di-(9Z-octadecenoyl)-sn-glycero-3-phosphate + ADP + H(+) [RHEA:40327]
Member: diacylglycerol kinase (ATP) (EC 2.7.1.107). Genes: Dgkd_0 (TOXRED_R00552, A0A7K5IJZ7), Dgkd_1 (TOXRED_R12436, A0A7K5JF63)
  1,2-di-(9Z-octadecenoyl)-sn-glycerol + ATP = 1,2-di-(9Z-octadecenoyl)-sn-glycero-3-phosphate + ADP + H(+) [RHEA:40327]
  a 1,2-diacyl-sn-glycerol + ATP = a 1,2-diacyl-sn-glycero-3-phosphate + ADP + H(+) [RHEA:10272]
Member: diacylglycerol kinase (ATP) (EC 2.7.1.107); acylglycerol kinase (EC 2.7.1.94); ceramide kinase (EC 2.7.1.138). Genes: Agk (TOXRED_R00017, A0A7K5J4V6)
  1,2-di-(9Z-octadecenoyl)-sn-glycerol + ATP = 1,2-di-(9Z-octadecenoyl)-sn-glycero-3-phosphate + ADP + H(+) [RHEA:40327]
  a 1,2-diacyl-sn-glycerol + ATP = a 1,2-diacyl-sn-glycero-3-phosphate + ADP + H(+) [RHEA:10272]
  a 1-acyl-sn-glycerol + ATP = a 1-acyl-sn-glycero-3-phosphate + ADP + H(+) [RHEA:33747]
  1-(5Z,8Z,11Z,14Z-eicosatetraenoyl)-sn-glycerol + ATP = 1-(5Z,8Z,11Z,14Z-eicosatetraenoyl)-sn-glycero-3-phosphate + ADP + H(+) [RHEA:43328]
  a 2-acylglycerol + ATP = a 2-acyl-sn-glycerol 3-phosphate + ADP + H(+) [RHEA:39847]
  a monoacylglycerol + ATP = a monoacyl-sn-glycero-3-phosphate + ADP + H(+) [RHEA:19293]
  1-hexadecanoyl-sn-glycerol + ATP = 1-hexadecanoyl-sn-glycero-3-phosphate + ADP + H(+) [RHEA:43308]
  N-(hexanoyl)sphing-4-enine + ATP = N-hexanoylsphing-4-enine 1-phosphate + ADP + H(+) [RHEA:43312]
  2-(5Z,8Z,11Z,14Z-eicosatetraenoyl)-glycerol + ATP = 2-(5Z,8Z,11Z,14Z-eicosatetraenoyl)-sn-glycero-3-phosphate + ADP + H(+) [RHEA:43316]
  an N-acylsphing-4-enine + ATP = an N-acylsphing-4-enine 1-phosphate + ADP + H(+) [RHEA:17929]
  1-(9Z-octadecenoyl)-sn-glycerol + ATP = 1-(9Z-octadecenoyl)-sn-glycero-3-phosphate + ADP + H(+) [RHEA:41079]
Member: diacylglycerol kinase (ATP) (EC 2.7.1.107). Genes: Dgkb_0 (TOXRED_R06844, A0A7K5J089), Dgkb_1 (TOXRED_R14751, A0A7K5J909)
  1,2-di-(9Z-octadecenoyl)-sn-glycerol + ATP = 1,2-di-(9Z-octadecenoyl)-sn-glycero-3-phosphate + ADP + H(+) [RHEA:40327]
  a 1,2-diacyl-sn-glycerol + ATP = a 1,2-diacyl-sn-glycero-3-phosphate + ADP + H(+) [RHEA:10272]
  1-octadecanoyl-2-(5Z,8Z,11Z,14Z-eicosatetraenoyl)-sn-glycerol + ATP = 1-octadecanoyl-2-(5Z,8Z,11Z,14Z-eicosatetraenoyl)-sn-glycero-3-phosphate + ADP + H(+) [RHEA:40323]
  1,2-didecanoyl-sn-glycerol + ATP = 1,2-didecanoyl-sn-glycero-3-phosphate + ADP + H(+) [RHEA:43428]
Member: diacylglycerol kinase (ATP) (EC 2.7.1.107); alkylglycerol kinase (EC 2.7.1.93). Genes: Dgkz (TOXRED_R12757, A0A7K5IFG6)
  1,2-di-(9Z-octadecenoyl)-sn-glycerol + ATP = 1,2-di-(9Z-octadecenoyl)-sn-glycero-3-phosphate + ADP + H(+) [RHEA:40327]
  a 1,2-diacyl-sn-glycerol + ATP = a 1,2-diacyl-sn-glycero-3-phosphate + ADP + H(+) [RHEA:10272]
  1-octadecanoyl-2-(5Z,8Z,11Z,14Z-eicosatetraenoyl)-sn-glycerol + ATP = 1-octadecanoyl-2-(5Z,8Z,11Z,14Z-eicosatetraenoyl)-sn-glycero-3-phosphate + ADP + H(+) [RHEA:40323]
  1,2-didecanoyl-sn-glycerol + ATP = 1,2-didecanoyl-sn-glycero-3-phosphate + ADP + H(+) [RHEA:43428]
  1-O-hexadecyl-sn-glycerol + ATP = 1-O-hexadecyl-sn-glycero-3-phosphate + ADP + H(+) [RHEA:41672]
  1-O-hexadecyl-2-acetyl-sn-glycerol + ATP = 1-O-hexadecyl-2-acetyl-sn-glycero-3-phosphate + ADP + H(+) [RHEA:41676]
  a 1-O-alkyl-sn-glycerol + ATP = a 1-O-alkyl-sn-glycero-3-phosphate + ADP + H(+) [RHEA:16937]
  1-O-alkyl-2-acyl-sn-glycerol + ATP = 1-O-alkyl-2-acyl-sn-glycero-3-phosphate + ADP + H(+) [RHEA:44072]
  1-O-hexadecyl-2-(9Z-octadecenoyl)-sn-glycerol + ATP = 1-O-hexadecyl-2-(9Z-octadecenoyl)-sn-glycero-3-phosphate + ADP + H(+) [RHEA:40407]
  1-O-hexadecyl-2-(5Z,8Z,11Z,14Z-eicosatetraenoyl)-sn-glycerol + ATP = 1-O-hexadecyl-2-(5Z,8Z,11Z,14Z-eicosatetraenoyl)-sn-glycero-3-phosphate + ADP + H(+) [RHEA:40403]
  1-hexadecanoyl-2-(9Z-octadecenoyl)-sn-glycerol + ATP = 1-hexadecanoyl-2-(9Z-octadecenoyl)-sn-glycero-3-phosphate + ADP + H(+) [RHEA:43416]
  1-hexadecanoyl-2-(5Z,8Z,11Z,14Z-eicosatetraenoyl)-sn-glycerol + ATP = 1-hexadecanoyl-2-(5Z,8Z,11Z,14Z-eicosatetraenoyl)-sn-glycero-3-phosphate + ADP + H(+) [RHEA:40335]
  1-eicosanoyl-2-(5Z,8Z,11Z,14Z)-eicosatetraenoyl-sn-glycerol + ATP = 1-eicosanoyl-2-(5Z,8Z,11Z,14Z)-eicosatetraenoyl-sn-glycero-3-phosphate + ADP + H(+) [RHEA:40331]
  1,2-di-(5Z,8Z,11Z,14Z)-eicosatetraenoyl-sn-glycerol + ATP = 1,2-di-(5Z,8Z,11Z,14Z)-eicosatetraenoyl-sn-glycero-3-phosphate + ADP + H(+) [RHEA:40351]
  1-(9Z-octadecenoyl)-2-hexadecanoyl-sn-glycerol + ATP = 1-(9Z)-octadecenoyl-2-hexadecanoyl-sn-glycero-3-phosphate + ADP + H(+) [RHEA:43420]
  1-octadecanoyl-2-(9Z-octadecenoyl)-sn-glycerol + ATP = 1-octadecanoyl-2-(9Z-octadecenoyl)-sn-glycero-3-phosphate + ADP + H(+) [RHEA:43424]
  1,2-ditetradecanoyl-sn-glycerol + ATP = 1,2-ditetradecanoyl-sn-glycero-3-phosphate + ADP + H(+) [RHEA:43444]
  1-octadecanoyl-2-(4Z,7Z,10Z,13Z,16Z,19Z-docosahexaenoyl)-sn-glycerol + ATP = 1-octadecanoyl-2-(4Z,7Z,10Z,13Z,16Z,19Z-docosahexaenoyl)-sn-glycero-3-phosphate + ADP + H(+) [RHEA:40359]
Member: diacylglycerol kinase (ATP) (EC 2.7.1.107). Genes: Dgke (TOXRED_R13873, A0A7K5IS15)
  1,2-di-(9Z-octadecenoyl)-sn-glycerol + ATP = 1,2-di-(9Z-octadecenoyl)-sn-glycero-3-phosphate + ADP + H(+) [RHEA:40327]
  a 1,2-diacyl-sn-glycerol + ATP = a 1,2-diacyl-sn-glycero-3-phosphate + ADP + H(+) [RHEA:10272]
  1-octadecanoyl-2-(9Z,12Z)-octadecadienoyl-sn-glycerol + ATP = 1-octadecanoyl-2-(9Z,12Z-octadecadienoyl)-sn-glycero-3-phosphate + ADP + H(+) [RHEA:40339]
  1-hexadecanoyl-2-(5Z,8Z,11Z,14Z-eicosatetraenoyl)-sn-glycerol + ATP = 1-hexadecanoyl-2-(5Z,8Z,11Z,14Z-eicosatetraenoyl)-sn-glycero-3-phosphate + ADP + H(+) [RHEA:40335]
  1-eicosanoyl-2-(5Z,8Z,11Z,14Z)-eicosatetraenoyl-sn-glycerol + ATP = 1-eicosanoyl-2-(5Z,8Z,11Z,14Z)-eicosatetraenoyl-sn-glycero-3-phosphate + ADP + H(+) [RHEA:40331]
  1,2-di-(5Z,8Z,11Z,14Z)-eicosatetraenoyl-sn-glycerol + ATP = 1,2-di-(5Z,8Z,11Z,14Z)-eicosatetraenoyl-sn-glycero-3-phosphate + ADP + H(+) [RHEA:40351]
  1,2-di-(9Z,12Z-octadecadienoyl)-sn-glycerol + ATP = 1,2-di-(9Z,12Z-octadecadienoyl)-sn-glycero-3-phosphate + ADP + H(+) [RHEA:40355]
